AGORA2 Lachnospiraceae nov ERR1022429: Exchange/demand reaction
Organism: Lachnospiraceae nov ERR1022429
130 reactions and 122 genes.
Reactions are grouped by the subsystem they have in other AGORA2 strains.

reaction | equation | compartment | EC | gene rule | PMID
DM_atp_c_: Demand for ATP, Cytosolic | ATP + Water => ADP + proton + hydrogenphosphate | cytoplasm | - | - | -
dreplication: DNA replication | => DNA replication | cytoplasm | - | unknown gene and ERR1022429.contigs.RAST.CDS.2392 and ERR1022429.contigs.RAST.CDS.3820 and unknown gene and ERR1022429.contigs.RAST.CDS.2724 and ERR1022429.contigs.RAST.CDS.3550 and (ERR1022429.contigs.RAST.CDS.1299 or ERR1022429.contigs.RAST.CDS.7 or ERR1022429.contigs.RAST.CDS.4748) and (ERR1022429.contigs.RAST.CDS.2228 or ERR1022429.contigs.RAST.CDS.2728) and (ERR1022429.contigs.RAST.CDS.1474 or ERR1022429.contigs.RAST.CDS.576 or ERR1022429.contigs.RAST.CDS.359 or ERR1022429.contigs.RAST.CDS.5146) and (ERR1022429.contigs.RAST.CDS.1265 or ERR1022429.contigs.RAST.CDS.2631 or ERR1022429.contigs.RAST.CDS.4111) and (ERR1022429.contigs.RAST.CDS.1473 or ERR1022429.contigs.RAST.CDS.4098 or ERR1022429.contigs.RAST.CDS.1631 or ERR1022429.contigs.RAST.CDS.2957) and ERR1022429.contigs.RAST.CDS.2393 and (ERR1022429.contigs.RAST.CDS.810 or ERR1022429.contigs.RAST.CDS.3900 or ERR1022429.contigs.RAST.CDS.1060) and (ERR1022429.contigs.RAST.CDS.535 or ERR1022429.contigs.RAST.CDS.1357) and (ERR1022429.contigs.RAST.CDS.1559 or ERR1022429.contigs.RAST.CDS.3457) and (ERR1022429.contigs.RAST.CDS.2727 or ERR1022429.contigs.RAST.CDS.2229) and ERR1022429.contigs.RAST.CDS.793 and unknown gene and ERR1022429.contigs.RAST.CDS.3676 and ERR1022429.contigs.RAST.CDS.2723 and ERR1022429.contigs.RAST.CDS.1158 and (ERR1022429.contigs.RAST.CDS.962 or ERR1022429.contigs.RAST.CDS.4090) and unknown gene | -
pbiosynthesis: Protein biosynthesis | => Protein biosynthesis | cytoplasm | - | ERR1022429.contigs.RAST.CDS.2933 and ERR1022429.contigs.RAST.CDS.802 and ERR1022429.contigs.RAST.CDS.907 and ERR1022429.contigs.RAST.CDS.2808 and ERR1022429.contigs.RAST.CDS.2813 and ERR1022429.contigs.RAST.CDS.2820 and unknown gene and (ERR1022429.contigs.RAST.CDS.4105 or ERR1022429.contigs.RAST.CDS.2030) and ERR1022429.contigs.RAST.CDS.701 and ERR1022429.contigs.RAST.CDS.1929 and ERR1022429.contigs.RAST.CDS.2901 and ERR1022429.contigs.RAST.CDS.2822 and ERR1022429.contigs.RAST.CDS.809 and ERR1022429.contigs.RAST.CDS.2824 and ERR1022429.contigs.RAST.CDS.2797 and ERR1022429.contigs.RAST.CDS.2771 and ERR1022429.contigs.RAST.CDS.2825 and ERR1022429.contigs.RAST.CDS.2816 and ERR1022429.contigs.RAST.CDS.2826 and ERR1022429.contigs.RAST.CDS.2821 and ERR1022429.contigs.RAST.CDS.1156 and ERR1022429.contigs.RAST.CDS.1351 and ERR1022429.contigs.RAST.CDS.3247 and ERR1022429.contigs.RAST.CDS.2815 and ERR1022429.contigs.RAST.CDS.360 and ERR1022429.contigs.RAST.CDS.3326 and ERR1022429.contigs.RAST.CDS.4220 and ERR1022429.contigs.RAST.CDS.1659 and ERR1022429.contigs.RAST.CDS.3324 and ERR1022429.contigs.RAST.CDS.2800 and ERR1022429.contigs.RAST.CDS.2932 and ERR1022429.contigs.RAST.CDS.2827 and ERR1022429.contigs.RAST.CDS.2828 and ERR1022429.contigs.RAST.CDS.1934 and ERR1022429.contigs.RAST.CDS.2811 and ERR1022429.contigs.RAST.CDS.322 and unknown gene and ERR1022429.contigs.RAST.CDS.2819 and ERR1022429.contigs.RAST.CDS.711 and ERR1022429.contigs.RAST.CDS.2161 and ERR1022429.contigs.RAST.CDS.3276 and ERR1022429.contigs.RAST.CDS.1585 and ERR1022429.contigs.RAST.CDS.3840 and ERR1022429.contigs.RAST.CDS.460 and ERR1022429.contigs.RAST.CDS.2818 and ERR1022429.contigs.RAST.CDS.2900 and ERR1022429.contigs.RAST.CDS.3818 and ERR1022429.contigs.RAST.CDS.915 and ERR1022429.contigs.RAST.CDS.694 and ERR1022429.contigs.RAST.CDS.2810 and ERR1022429.contigs.RAST.CDS.3097 and ERR1022429.contigs.RAST.CDS.358 and ERR1022429.contigs.RAST.CDS.4222 and unknown gene and ERR1022429.contigs.RAST.CDS.2817 and ERR1022429.contigs.RAST.CDS.2610 and ERR1022429.contigs.RAST.CDS.3325 and unknown gene and ERR1022429.contigs.RAST.CDS.2812 and ERR1022429.contigs.RAST.CDS.2823 and ERR1022429.contigs.RAST.CDS.2802 and ERR1022429.contigs.RAST.CDS.2809 and (ERR1022429.contigs.RAST.CDS.3323 or ERR1022429.contigs.RAST.CDS.1660) and ERR1022429.contigs.RAST.CDS.376 and ERR1022429.contigs.RAST.CDS.459 and ERR1022429.contigs.RAST.CDS.4201 and ERR1022429.contigs.RAST.CDS.908 and ERR1022429.contigs.RAST.CDS.2814 and ERR1022429.contigs.RAST.CDS.2801 and (ERR1022429.contigs.RAST.CDS.666 or ERR1022429.contigs.RAST.CDS.2929) and ERR1022429.contigs.RAST.CDS.2772 and ERR1022429.contigs.RAST.CDS.3807 and ERR1022429.contigs.RAST.CDS.2715 and ERR1022429.contigs.RAST.CDS.1290 and ERR1022429.contigs.RAST.CDS.2165 and unknown gene and ERR1022429.contigs.RAST.CDS.1058 | -
rtranscription: RNA transcription | => RNA transcription | cytoplasm | - | unknown genes and ERR1022429.contigs.RAST.CDS.473 and ERR1022429.contigs.RAST.CDS.1003 and unknown gene and ERR1022429.contigs.RAST.CDS.2799 and (ERR1022429.contigs.RAST.CDS.2408 or ERR1022429.contigs.RAST.CDS.987 or ERR1022429.contigs.RAST.CDS.2958) and unknown gene and ERR1022429.contigs.RAST.CDS.1002 and ERR1022429.contigs.RAST.CDS.2714 and ERR1022429.contigs.RAST.CDS.1298 and ERR1022429.contigs.RAST.CDS.1931 and ERR1022429.contigs.RAST.CDS.2504 | -
Boundary reactions, cytoplasm, leaves the system: 4-Hydroxy-benzyl alcohol; 5-deoxyribose; Biotin.
Boundary reactions, cytoplasm, both ways: 4,5-dihydroxy-2,3-pentanedione; Produced biomass; Peptidoglycan polymer (n-1 subunits).
Boundary reactions, extracellular, both ways: meso-2,6-Diaminoheptanedioate; 4-Aminobutanoate; Acetate; Acetaldehyde; N-acetyl-D-glucosamine; Adenosylcobalamin; L-alanine; L-alanyl-L-aspartate; L-alanyl-L-glutamine; L-alanyl-L-glutamate; L-alanylglycine; L-alanyl-L-histidine; L-alanyl-L-leucine; L-alanyl-L-threonine; Allantoin; L-arabinose; Arbutin; L-arginine; Arsenobetaine; (R)-3-hydroxybutyrate; Biotin; benzoate; Benzamide; calcium(2+); Cob(I)alamin; Cob(II)alamin; Cadmium; cellobiose; L-cysteinylglycine; Citrate; Chloride; Carbon dioxide; Co2+; chromate; cytosine; crotonobetaine; Cu2+; 2-deoxy-D-ribose; Ethanolamine; Ethanol; Fe2+; Fe3+; Folate; Formate; D-Fructose; Fumarate; D-Galactose; galactitol; D-Glucosamine; gamma-butyrobetaine; D-glucose; L-glutamate; Glycine; Glycyl-L-asparagine; Glycyl-L-aspartate; glycine betaine; Glycerol 3-phosphate; Gly-Cys; Glycyl-L-glutamine; Glycyl-L-glutamate; Glycylleucine; Glycyl-L-methionine; Glycylphenylalanine; Glycylproline; Glycyl-L-tyrosine; proton; Water; Hg2+; L-histidine; Hypoxanthine; L-isoleucine; potassium; D-lactate; L-leucine; L-lysine; Maltose; Maltohexaose; maltotriose; D-Mannose; D-Methionine; L-methionine; L-methionyl-L-alanine; L-methionine-R-sulfoxide; L-Methionine Sulfoxide; magnesium; Mn2+; D-Mannitol; Menaquinone 7; Sodium; Ammonium; Nitrate; O2; octadecanoate (n-C18:0); Ornithine; Lead; L-phenylalanine; Protoheme; hydrogenphosphate; (R)-Pantothenate; Diphosphate; L-proline; Putrescine; D-ribose; Riboflavin; Salicin; D-glucitol; L-serine; Siroheme; sulfate; Spermidine; Succinate; Sucrose; Taurine; Thiamin; Thymidine; Trehalose; L-tyrosine; uracil; L-valine; Zinc.